2-deoxy-D-ribose 1-phosphate degradation in Rattus norvegicus

Class: Carbohydrate degradation. Proteins placed by automatic annotation (unreviewed entries).

Sub-pathway: D-glyceraldehyde 3-phosphate and acetaldehyde from 2-deoxy-alpha-D-ribose 1-phosphate
Step 2 of 2: deoxyribose-phosphate aldolase (EC 4.1.2.4). Genes: Dera (F1M1H0)
  2-deoxy-D-ribose 5-phosphate = D-glyceraldehyde 3-phosphate + acetaldehyde [RHEA:12821]
